Chorismate biosynthesis in Aquitalea palustris

Class: Metabolic intermediate biosynthesis. Proteins placed by automatic annotation (unreviewed entries).

Sub-pathway: chorismate from D-erythrose 4-phosphate and phosphoenolpyruvate
Step 1 of 7: 3-deoxy-7-phosphoheptulonate synthase (EC 2.5.1.54). Genes: EAY64_15910 (A0A454JFA4)
  D-erythrose 4-phosphate + phosphoenolpyruvate + H2O = 7-phospho-2-dehydro-3-deoxy-D-arabino-heptonate + phosphate [RHEA:14717]
Step 2 of 7: 3-dehydroquinate synthase (EC 4.2.3.4). Genes: aroB (EAY64_04070, A0A454JLP7)
  7-phospho-2-dehydro-3-deoxy-D-arabino-heptonate = 3-dehydroquinate + phosphate [RHEA:21968]
Step 3 of 7: 3-dehydroquinate dehydratase (EC 4.2.1.10). Genes: aroQ (EAY64_10065, A0A454JIK0), aroQ (EAY64_07505, A0A454JK48)
  3-dehydroquinate = 3-dehydroshikimate + H2O [RHEA:21096]
Step 4 of 7: shikimate dehydrogenase (NADP(+)) (EC 1.1.1.25). Genes: aroE (EAY64_19830, A0A454JD03), aroE (EAY64_16835, A0A454JER0)
  shikimate + NADP(+) = 3-dehydroshikimate + NADPH + H(+) [RHEA:17737]
Step 5 of 7: shikimate kinase (EC 2.7.1.71). Genes: aroK (EAY64_04065, A0A454JLP8)
  shikimate + ATP = 3-phosphoshikimate + ADP + H(+) [RHEA:13121]
Step 6 of 7: 3-phosphoshikimate 1-carboxyvinyltransferase (EC 2.5.1.19). Genes: aroA (EAY64_12955, A0A454JGV1)
  3-phosphoshikimate + phosphoenolpyruvate = 5-O-(1-carboxyvinyl)-3-phosphoshikimate + phosphate [RHEA:21256]
Step 7 of 7: chorismate synthase (EC 4.2.3.5). Genes: aroC (EAY64_08345, A0A454JJQ6)
  5-O-(1-carboxyvinyl)-3-phosphoshikimate = chorismate + phosphate [RHEA:21020]
